UDP-alpha-D-xylose biosynthesis in Allobosea vaviloviae

Class: Nucleotide-sugar biosynthesis. Proteins placed by automatic annotation (unreviewed entries).

Other members. Genes: BHK69_18490 (A0A1D7U466)
